Fatty acid activation in Marinobacter adhaerens HP15
Subsystem of EMBL GEMs Marinobacter adhaerens HP15, a genome-scale metabolic model of Marinobacter adhaerens HP15. It holds 3 reactions and 5 genes.
The model file names no subsystems; reactions are grouped by the subsystem or pathway that their identifiers have in BiGG, VMH, KEGG or MetaCyc, so a group may be only a fragment of its pathway.

reaction | equation | compartment | EC | gene rule | PMID
Fatty acid  CoA ligase  hexadecanoate | ATP + CoA + Hexadecanoate (n-C16:0) => AMP + Palmitoyl-CoA (n-C16:0CoA) + Diphosphate | cytosol | 6.2.1.3 | KQ249_RS04345 [WP_014575674_1] or KQ249_RS17295 [WP_014577914_1] or KQ249_RS02900 [WP_014579045_1] or KQ249_RS11430 [WP_041645179_1] or KQ249_RS09115 [WP_081449819_1] | -
Fatty acid  CoA ligase  hexadecenoate | ATP + CoA + Hexadecenoate (n-C16:1) => AMP + Hexadecenoyl-CoA (n-C16:1CoA) + Diphosphate | cytosol | - | KQ249_RS04345 [WP_014575674_1] or KQ249_RS02900 [WP_014579045_1] or KQ249_RS09115 [WP_081449819_1] | -
Fatty acid  CoA ligase  octadecenoate | ATP + CoA + Octadecenoate (n-C18:1) => AMP + Octadecenoyl-CoA (n-C18:1CoA) + Diphosphate | cytosol | - | KQ249_RS04345 [WP_014575674_1] or KQ249_RS02900 [WP_014579045_1] or KQ249_RS09115 [WP_081449819_1] | -